A KEGG organism pathway
Organism: Nitratireductor thuwali (Prokaryotes > Bacteria > Alphaproteobacteria > Nitratireductor)
The steps and any description are KEGG's general ones. This genome's genes are matched to them by orthology.

Reactions
  3-Chloro-2-methyldienelactone => 3-Chloro-2-methylmaleylacetate. 3-Chloro-2-methyldienelactone + H2O <=> 3-Chloro-2-methylmaleylacetate (R09220, EC 3.1.1.45). Catalysed by carboxymethylenebutenolidase: clcD (NTH_00557).
  2-Chloro-5-methyl-cis-dienelactone => 2-Chloro-5-methylmaleylacetate. 2-Chloro-5-methyl-cis-dienelactone + H2O <=> 2-Chloro-5-methylmaleylacetate (R09222, EC 3.1.1.45). Catalysed by carboxymethylenebutenolidase: clcD.

Name of this pathway: Toluene degradation - Nitratireductor thuwali
KEGG pathway ntu00623
Class: Metabolism > Xenobiotics biodegradation and metabolism
